A KEGG organism pathway
Organism: Theileria annulata (Eukaryotes > Protists > Alveolates > Apicomplexans)
Genes are placed on KEGG's reference pathway by orthology. The organism may not use every step.

[Reactions]
Dolichyl phosphate => N-Acetyl-D-glucosaminyldiphosphodolichol. UDP-N-acetyl-alpha-D-glucosamine + Dolichyl phosphate <=> UMP + N-Acetyl-D-glucosaminyldiphosphodolichol (R05969, EC 2.7.8.15). Catalysed by UDP-N-acetylglucosamine--dolichyl-phosphate N-acetylglucosaminephosphotransferase: TA18965.
Dolichol => Dolichyl phosphate. CTP + Dolichol <=> CDP + Dolichyl phosphate (R01018, EC 2.7.1.108). Catalysed by dolichol kinase: TA14655.
GDP-mannose + Dolichyl phosphate => Dolichyl phosphate D-mannose. GDP-mannose + Dolichyl phosphate <=> GDP + Dolichyl phosphate D-mannose (R01009, EC 2.4.1.83). Catalysed by dolichol-phosphate mannosyltransferase: TA14850.

The pathway described above: N-Glycan biosynthesis - Theileria annulata
KEGG pathway tan00510
Class: Metabolism > Glycan biosynthesis and metabolism
